Purine biosynthesis in Wigglesworthia glossinidia endosymbiont of Glossina morsitans

Genome GCF_000247565.1 (Gammaproteobacteria); 15 of 20 orthologous groups present.

- PurD, Phosphoribosylamine-glycine ligase (COG0151; EC 6.3.4.13): WIGMOR_RS01230 (WP_014354026.1, 433 aa)
- PurT, Formate-dependent phosphoribosylglycinamide formyltransferase (COG0027; EC 2.1.2.-): WIGMOR_RS02445 (WP_014354248.1, 392 aa)
- PurU, Formyltetrahydrofolate hydrolase (COG0788; EC 3.5.1.10): WIGMOR_RS01985 (WP_014354167.1, 289 aa)
- PurL1, Phosphoribosylformylglycinamidine (FGAM) synthase, synthetase domain (COG0046; EC 6.3.5.3): WIGMOR_RS03260 (WP_014354397.1, 1295 aa)
- PurL2, Phosphoribosylformylglycinamidine (FGAM) synthase, glutamine amidotransferase domain (COG0047; EC 6.3.5.3): WIGMOR_RS03260 (WP_014354397.1, 1295 aa)
- PurM, Phosphoribosylaminoimidazole (AIR) synthetase (COG0150; EC 6.3.3.1): WIGMOR_RS02190 (WP_014354205.1, 350 aa)
- PurK, Phosphoribosylaminoimidazole carboxylase (NCAIR synthetase) (COG0026; EC 6.3.4.18): WIGMOR_RS02690 (WP_014354293.1, 362 aa)
- PurE, Phosphoribosylcarboxyaminoimidazole (NCAIR) mutase (COG0041; EC 5.4.99.18): WIGMOR_RS02695 (WP_014354294.1, 166 aa)
- PurC, Phosphoribosylaminoimidazole-succinocarboxamide (SAICAR) synthase (COG0152; EC 6.3.2.6): WIGMOR_RS02200 (WP_041944171.1, 237 aa)
- PurB, Adenylosuccinate lyase (COG0015; EC 4.3.2.2): WIGMOR_RS00550 (WP_014353908.1, 460 aa)
- PurH, Phosphoribosylaminoimidazolecarboxamide formyltransferase (AICAR transformylase) (COG0138; EC 2.1.2.3): WIGMOR_RS01225 (WP_014354025.1, 528 aa)
- PurA, Adenylosuccinate synthase (COG0104; EC 6.3.4.4): WIGMOR_RS03035 (WP_014354357.1, 426 aa)
- GuaB, IMP dehydrogenase/GMP reductase (COG0516; EC 1.1.1.205): WIGMOR_RS03385 (WP_014354412.1, 487 aa)
- GuaA1, GMP synthase, glutamine amidotransferase domain (COG0518; EC 6.3.5.2): WIGMOR_RS03390 (WP_014354413.1, 524 aa)
- GuaA2, GMP synthase, PP-ATPase domain/subunit (COG0519; EC 6.3.5.2): WIGMOR_RS03390 (WP_014354413.1, 524 aa)
Not found in this genome: PurF (COG0034), PurN (COG0299), PurS (COG1828), PurP (COG1759), PurO (COG3363)
